L-proline biosynthesis in Pseudofrankia asymbiotica

Class: Amino-acid biosynthesis. Proteins placed by automatic annotation (unreviewed entries).

Sub-pathway: L-glutamate 5-semialdehyde from L-glutamate
Step 1 of 2: glutamate 5-kinase (EC 2.7.2.11). Genes: proB (BL253_30505, A0A1V2I4L6)
  L-glutamate + ATP = L-glutamyl 5-phosphate + ADP [RHEA:14877]
Step 2 of 2: glutamate-5-semialdehyde dehydrogenase (EC 1.2.1.41). Genes: proA (BL253_30530, A0A1V2I2W7)
  L-glutamate 5-semialdehyde + phosphate + NADP(+) = L-glutamyl 5-phosphate + NADPH + H(+) [RHEA:19541]

Sub-pathway: L-proline from L-glutamate 5-semialdehyde
Step 1 of 1: pyrroline-5-carboxylate reductase (EC 1.5.1.2). Genes: proC (BL253_15190, A0A1V2ICQ8)
  L-proline + NAD(+) = (S)-1-pyrroline-5-carboxylate + NADH + 2 H(+) [RHEA:14105]
  L-proline + NADP(+) = (S)-1-pyrroline-5-carboxylate + NADPH + 2 H(+) [RHEA:14109]
